# Naphthalene degradation - Shewanella zhangzhouensis
KEGG pathway szh00626
Organism: Shewanella zhangzhouensis (Prokaryotes > Bacteria > other Gammaproteobacteria > Shewanella)
Derived from the reference map by orthology, which does not show that the pathway is active here.
Class: Metabolism > Xenobiotics biodegradation and metabolism

[Reactions]
- 1-Hydroxymethylnaphthalene => 1-Naphthaldehyde. 1-Hydroxymethylnaphthalene + NAD+ <=> 1-Naphthaldehyde + NADH + H+ (R06917, EC 1.1.1.1). Catalysed by S-(hydroxymethyl)glutathione dehydrogenase / alcohol dehydrogenase: K0H63_19960; acetaldehyde dehydrogenase / alcohol dehydrogenase: adhE (K0H63_09120); alcohol dehydrogenase: yiaY (K0H63_13660).
- (2-Naphthyl)methanol => 2-Naphthaldehyde. (2-Naphthyl)methanol + NAD+ <=> 2-Naphthaldehyde + NADH + H+ (R06927, EC 1.1.1.1). Catalysed by S-(hydroxymethyl)glutathione dehydrogenase / alcohol dehydrogenase: K0H63_19960; acetaldehyde dehydrogenase / alcohol dehydrogenase: adhE; alcohol dehydrogenase: yiaY.
